MapMan bin: Coenzyme metabolism > NAD/NADP biosynthesis > nicotinamide/nicotinate mononucleotide adenylyltransferase
Species: Lupinus albus
Database: MapMan bin assignment (PLAZA 5.0)
Identifier: 7.9.3
Parent bin: Coenzyme metabolism > NAD/NADP biosynthesis

Genes assigned to this bin (1):
- Lalb_Chr09g0322761
